Pathway: Glutathione metabolism - Candidatus Chlorohelix allophototropha
KEGG pathway call00480
Organism: Candidatus Chlorohelix allophototropha (Prokaryotes > Bacteria > Chloroflexota > Chlorohelix)
Derived from the reference map by orthology, which does not show that the pathway is active here.
Class: Metabolism > Metabolism of other amino acids

Reactions
* L-Glutamate => gamma-L-Glutamyl-L-cysteine. ATP + L-Glutamate + L-Cysteine <=> ADP + Orthophosphate + gamma-L-Glutamyl-L-cysteine (R00894, EC 6.3.2.2). Catalysed by glutamate---cysteine ligase / carboxylate-amine ligase: OZ401_002074.
* 5-Oxoproline => L-Glutamate. ATP + 5-Oxoproline + 2 H2O <=> ADP + Orthophosphate + L-Glutamate (R00251, EC 3.5.2.9). Catalysed by 5-oxoprolinase (ATP-hydrolysing) subunit A: OZ401_000954.
* Glutathione => Cys-Gly + L-Glutamate. Glutathione + H2O <=> Cys-Gly + L-Glutamate (R00494, EC 3.4.19.13). Catalysed by gamma-glutamyltranspeptidase / glutathione hydrolase: ggt (OZ401_004115).
* Cys-Gly => Glycine + L-Cysteine. Cys-Gly + H2O <=> L-Cysteine + Glycine (R00899, EC 3.4.11.1, 3.4.11.2). Catalysed by leucyl aminopeptidase: OZ401_001395; aminopeptidase N: OZ401_003651.
* Glutathione + L-Amino acid => (5-L-Glutamyl)-L-amino acid + Cys-Gly. Glutathione + L-Amino acid <=> Cys-Gly + (5-L-Glutamyl)-L-amino acid (R01262, EC 2.3.2.2). Catalysed by gamma-glutamyltranspeptidase / glutathione hydrolase: ggt.
* R-S-Glutathione => R-S-Cysteinylglycine + L-Glutamate. R-S-Glutathione + H2O <=> R-S-Cysteinylglycine + L-Glutamate (R03916, EC 2.3.2.2). Catalysed by gamma-glutamyltranspeptidase / glutathione hydrolase: ggt.
* R-S-Cysteinylglycine => S-Substituted L-cysteine + Glycine. R-S-Cysteinylglycine + H2O <=> S-Substituted L-cysteine + Glycine (R04951, EC 3.4.11.1, 3.4.11.2). Catalysed by leucyl aminopeptidase: OZ401_001395; aminopeptidase N: OZ401_003651.
* NADP+ => NADPH. Isocitrate + NADP+ <=> 2-Oxoglutarate + CO2 + NADPH + H+ (R00267, EC 1.1.1.42). Catalysed by isocitrate dehydrogenase: OZ401_000641.
* NADP+ => NADPH. 6-Phospho-D-gluconate + NADP+ <=> D-Ribulose 5-phosphate + CO2 + NADPH + H+ (R01528, EC 1.1.1.44). Catalysed by 6-phosphogluconate dehydrogenase: gnd (OZ401_003716), gnd (OZ401_005081).
* NADP+ => NADPH. beta-D-Glucose 6-phosphate + NADP+ <=> D-Glucono-1,5-lactone 6-phosphate + NADPH + H+ (R02736, EC 1.1.1.363, 1.1.1.49). Catalysed by glucose-6-phosphate 1-dehydrogenase: zwf (OZ401_003715).
